Actinospongiicola halichondriae Hal317
======================================

Carbohydrate-active enzymes of this genome, by CAZy family (locus or protein name [GenBank protein]).
Taxonomy ID: 3236844
Lineage: cellular organisms; Bacteria; Bacillati; Actinomycetota; Acidimicrobiia; Acidimicrobiales; Iamiaceae; Actinospongiicola
Glycoside Hydrolases (GH) in 24 proteins; GlycosylTransferases (GT) in 63 proteins; Carbohydrate Esterases (CE) in 3 proteins; Carbohydrate-Binding Modules (CBM) in 1 proteins

GH2 (2): AB8619_15550 [XQO37076.1]; AB8619_00060 [XQO37967.1]
GH3 (2): AB8619_09200 [XQO39695.1]; AB8619_01660 [XQO38253.1]
GH13 (3): AB8619_11840 (GtfA) [XQO36360.1]; AB8619_19680 [XQO37856.1]; AB8619_11905 [XQO36372.1]
GH29 (3): AB8619_18680 [XQO37664.1]; AB8619_12025 [XQO36396.1]; AB8619_17330 [XQO37409.1]
GH36 (1): AB8619_11380 [XQO36281.1]
GH38 (1): AB8619_20165 [XQO37949.1]
GH39 (1): AB8619_11510 [XQO36304.1]
GH43 (1): AB8619_03420 [XQO38585.1]
GH65 (1): AB8619_13710 [XQO36719.1]
GH68 (1): AB8619_11835 [XQO36359.1]
GH84 (1): AB8619_03155 [XQO38534.1]
GH92 (1): AB8619_15015 (fragment) [XQO36973.1]
GH178 (1): AB8619_02770 [XQO38461.1]
GH188 (1): AB8619_15025 [XQO36974.1]
GHnc (4): AB8619_02730 [XQO38454.1]; AB8619_17400 [XQO37422.1]; AB8619_11830 [XQO36358.1]; AB8619_07615 [XQO39393.1]
GT2 (26): AB8619_18280 [XQO37587.1]; AB8619_18305 [XQO37592.1]; AB8619_09975 [XQO39842.1]; AB8619_14535 [XQO36881.1]; AB8619_02855 [XQO38478.1]; AB8619_17630 (fragment) [XQO37465.1]; AB8619_10015 [XQO39850.1]; AB8619_00055 [XQO37966.1]; AB8619_12470 [XQO36481.1]; AB8619_11540 (MftF) [XQO36310.1]; AB8619_17580 [XQO37455.1]; AB8619_03855 [XQO38669.1]; AB8619_12505 [XQO36488.1]; AB8619_12745 [XQO36535.1]; AB8619_17605 [XQO37460.1]; AB8619_07845 [XQO39437.1]; AB8619_07075 [XQO39291.1]; AB8619_19220 [XQO37770.1]; AB8619_07770 [XQO39422.1]; AB8619_16865 [XQO37322.1]; AB8619_07850 [XQO39438.1]; AB8619_09970 [XQO39841.1]; AB8619_12735 [XQO36533.1]; AB8619_13420 [XQO36664.1]; AB8619_18290 [XQO37589.1]; AB8619_18400 [XQO37611.1]
GT4 (24): AB8619_15020 [XQO39923.1]; AB8619_18285 [XQO37588.1]; AB8619_02780 [XQO38463.1]; AB8619_09965 [XQO39840.1]; AB8619_17660 [XQO37471.1]; AB8619_07080 [XQO39292.1]; AB8619_16740 [XQO37298.1]; AB8619_12480 [XQO36483.1]; AB8619_07840 [XQO39436.1]; AB8619_17565 [XQO37452.1]; AB8619_19240 [XQO37774.1]; AB8619_09960 (fragment) [XQO39900.1]; AB8619_12540 [XQO36495.1]; AB8619_18315 [XQO37594.1]; AB8619_06255 [XQO39131.1]; AB8619_09900 [XQO39829.1]; AB8619_12525 [XQO36492.1]; AB8619_12530 (fragment) [XQO36493.1]; AB8619_08950 [XQO39653.1]; AB8619_17665 [XQO37472.1]; AB8619_07135 [XQO39302.1]; AB8619_17640 [XQO37467.1]; AB8619_09955 [XQO39839.1]; AB8619_09565 [XQO39764.1]
GT20 (1): AB8619_19870 [XQO37892.1]
GT28 (1): AB8619_06515 (MurG) [XQO39182.1]
GT51 (3): AB8619_18135 [XQO39942.1]; AB8619_05970 [XQO39078.1]; AB8619_03610 [XQO38623.1]
GT81 (1): AB8619_02490 [XQO38411.1]
GT119 (3): AB8619_11385 (RodA) [XQO36282.1]; AB8619_06510 (FtsW) [XQO39181.1]; AB8619_19050 [XQO37737.1]
GT139 (1): AB8619_19250 [XQO37776.1]
GTnc (3): AB8619_19255 [XQO37777.1]; AB8619_12740 [XQO36534.1]; AB8619_16945 [XQO37337.1]
CE14 (3): AB8619_04795 (McA) [XQO38851.1]; AB8619_10410 [XQO36101.1]; AB8619_05205 [XQO38929.1]
CBM50+CBM50+CBM50+CBM50 (1): AB8619_08375 [XQO39542.1]